Sphingolipid metabolism - Argopecten irradians (bay scallop)
KEGG pathway airr00600
Organism: Argopecten irradians (bay scallop) (Eukaryotes > Animals > other Protostomes > Mollusks)
The steps and any description are KEGG's general ones. This genome's genes are matched to them by orthology.
Class: Metabolism > Lipid metabolism

Sphingosine biosynthesis (module M00099, complete in this genome):
Step 1: Palmitoyl-CoA => 3-Dehydrosphinganine. Palmitoyl-CoA + L-Serine <=> 3-Dehydrosphinganine + CoA + CO2 (R01281, EC 2.3.1.50). Catalysed by serine palmitoyltransferase: 138318657, 138325636.
Step 2: 3-Dehydrosphinganine => Sphinganine. Sphinganine + NADP+ <=> 3-Dehydrosphinganine + NADPH + H+ (R02978, EC 1.1.1.102). Catalysed by 3-dehydrosphinganine reductase: 138315248.
Step 3: Sphinganine => Dihydroceramide. Acyl-CoA + Sphinganine <=> CoA + Dihydroceramide (R06517, EC 2.3.1.291). Catalysed by sphingoid base N-palmitoyltransferase: 138306994, 138314338, 138315078, 138315079, 138315081, 138316415.
Step 4: Dihydroceramide => N-Acylsphingosine. Dihydroceramide + 2 Ferrocytochrome b5 + Oxygen + 2 H+ <=> N-Acylsphingosine + 2 Ferricytochrome b5 + 2 H2O (R06519, EC 1.14.19.17). Catalysed by sphingolipid 4-desaturase/C4-monooxygenase: 138318525, 138318527, 138335514.
Step 5: N-Acylsphingosine => Sphingosine. N-Acylsphingosine + H2O <=> Fatty acid + Sphingosine (R01494, EC 3.5.1.23). Catalysed by acid ceramidase: 138327363; neutral ceramidase: 138323983.

Sphingosine degradation (module M00100, complete in this genome):
Step 1: Sphingosine => Sphingosine 1-phosphate. Sphingosine + ATP <=> Sphingosine 1-phosphate + ADP (R01926, EC 2.7.1.91). Catalysed by sphingosine kinase: 138323479.
Step 2: Sphingosine 1-phosphate => Ethanolamine phosphate. Sphingosine 1-phosphate <=> Ethanolamine phosphate + Hexadecenal (R06516, EC 4.1.2.27). Catalysed by sphinganine-1-phosphate aldolase: 138309140, 138322940.

Sulfoglycolipids biosynthesis, ceramide/1-alkyl-2-acylglycerol => sulfatide/seminolipid (module M00067, complete in this genome):
Step 1: N-Acylsphingosine => Galactosylceramide. UDP-alpha-D-galactose + N-Acylsphingosine <=> UDP + Galactosylceramide (R01500, EC 2.4.1.47). Catalysed by ceramide galactosyltransferase: 138336745.
Step 2: Galactosylceramide => Sulfatide. 3'-Phosphoadenylyl sulfate + Galactosylceramide <=> Adenosine 3',5'-bisphosphate + Sulfatide (R04017, EC 2.8.2.11). Catalysed by galactosylceramide sulfotransferase: 138307983, 138314806, 138318696, 138325642, 138326292, 138328858.
Step 3: New starting compound: 1-Alkyl-2-acylglycerol => Galactosyl-1-alkyl-2-acylglycerol. 1-Alkyl-2-acylglycerol + UDP-alpha-D-galactose <=> Galactosyl-1-alkyl-2-acylglycerol + UDP (R10804, EC 2.4.1.47). Catalysed by ceramide galactosyltransferase: 138336745.
Step 4: Galactosyl-1-alkyl-2-acylglycerol => Seminolipid. 3'-Phosphoadenylyl sulfate + Galactosyl-1-alkyl-2-acylglycerol <=> Adenosine 3',5'-bisphosphate + Seminolipid (R10805, EC 2.8.2.11). Catalysed by galactosylceramide sulfotransferase: 138307983, 138314806, 138318696, 138325642, 138326292, 138328858.

Further reactions:
* N-Acylsphingosine => Glucosylceramide. UDP-glucose + N-Acylsphingosine <=> UDP + Glucosylceramide (R01497, EC 2.4.1.80). Catalysed by ceramide glucosyltransferase: 138326050, 138331906, 138332853.
* Dihydroceramide => Sphinganine. Dihydroceramide + H2O <=> Fatty acid + Sphinganine (R06518, EC 3.5.1.23). Catalysed by dihydroceramidase: 138308230; acid ceramidase: 138327363; neutral ceramidase: 138323983.
* Sphinganine => Sphinganine 1-phosphate. ATP + Sphinganine <=> ADP + Sphinganine 1-phosphate (R02976, EC 2.7.1.91). Catalysed by sphingosine kinase: 138323479.
* Sphinganine 1-phosphate => Ethanolamine phosphate. Sphinganine 1-phosphate <=> Ethanolamine phosphate + Hexadecanal (R02464, EC 4.1.2.27). Catalysed by sphinganine-1-phosphate aldolase: 138309140, 138322940.
* Sphinganine 1-phosphate => Sphinganine. Sphinganine 1-phosphate + H2O <=> Sphinganine + Orthophosphate (R06520, EC 3.1.3.4). Catalysed by phospholipid phosphatase: 138310487, 138321091, 138325274, 138325595, 138329982; sphingosine-1-phosphate phosphatase 1: 138314397, 138317929.
* Phytoceramide => Phytosphingosine. Phytoceramide + H2O <=> Fatty acid + Phytosphingosine (R06528, EC 3.5.1.23). Catalysed by acid ceramidase: 138327363; neutral ceramidase: 138323983.
* N-Acylsphingosine => Ceramide 1-phosphate. ATP + N-Acylsphingosine <=> ADP + Ceramide 1-phosphate (R01495, EC 2.7.1.138). Catalysed by ceramide kinase: 138315190, 138315585, 138315586, 138325721, 138325722, 138336036.
* Ceramide 1-phosphate => N-Acylsphingosine. Ceramide 1-phosphate + H2O <=> N-Acylsphingosine + Orthophosphate (R06522, EC 3.1.3.4). Catalysed by phospholipid phosphatase: 138310487, 138321091, 138325274, 138325595, 138329982; sphingosine-1-phosphate phosphatase 1: 138314397, 138317929.
* Galactosylceramide => N-Acylsphingosine. Galactosylceramide + H2O <=> D-Galactose + N-Acylsphingosine (R03617, EC 3.2.1.46). Catalysed by galactosylceramidase: 138335048.
* N-Acylsphingosine => Ceramide phosphoethanolamine. CDP-ethanolamine + N-Acylsphingosine <=> CMP + Ceramide phosphoethanolamine (R01503, EC 2.7.8.48). Catalysed by ceramide phosphoethanolamine synthase: 138327039, 138327630, 138327660, 138327662, 138328033.
* Sphingomyelin => N-Acylsphingosine. Sphingomyelin + H2O <=> N-Acylsphingosine + Choline phosphate (R02541, EC 3.1.4.12). Catalysed by sphingomyelin phosphodiesterase: 138331207; sphingomyelin phosphodiesterase 2: 138331908; sphingomyelin phosphodiesterase 4: 138331471.
* N-Acylsphingosine => Ceramide phosphoethanolamine. Phosphatidylethanolamine + N-Acylsphingosine <=> Ceramide phosphoethanolamine + 1,2-Diacyl-sn-glycerol (R13541, EC 2.7.8.48). Catalysed by ceramide phosphoethanolamine synthase / phosphatidylethanolamine phospholipase C: 138323975.
* Digalactosylceramide => Digalactosylceramide sulfate. 3'-Phosphoadenylyl sulfate + Digalactosylceramide <=> Adenosine 3',5'-bisphosphate + Digalactosylceramide sulfate (R05105, EC 2.8.2.11). Catalysed by galactosylceramide sulfotransferase: 138307983, 138314806, 138318696, 138325642, 138326292, 138328858.
* Sphingosine => N-Acylsphingosine. Acyl-CoA + Sphingosine <=> CoA + N-Acylsphingosine (R01496, EC 2.3.1.291). Catalysed by sphingoid base N-palmitoyltransferase: 138306994, 138314338, 138315078, 138315079, 138315081, 138316415.
* Sphingosine => Psychosine. UDP-alpha-D-galactose + Sphingosine <=> UDP + Psychosine (R01928, EC 2.4.1.47). Catalysed by ceramide galactosyltransferase: 138336745.
* Psychosine => Sphingosine. Psychosine + H2O <=> D-Galactose + Sphingosine (R13179, EC 3.2.1.46). Catalysed by galactosylceramidase: 138335048.
* Glucosylceramide => N-Acylsphingosine. Glucosylceramide + H2O <=> D-Glucose + N-Acylsphingosine (R01498, EC 3.2.1.45). Catalysed by glucosylceramidase: 138333455; non-lysosomal glucosylceramidase: 138333849.
* Lactosylceramide => Glucosylceramide. Lactosylceramide + H2O <=> Glucosylceramide + D-Galactose (R03355, EC 3.2.1.23). Catalysed by beta-galactosidase: 138314869, 138314870, 138314871.
* Lactosylceramide => Lactosylceramide sulfate. 3'-Phosphoadenylyl sulfate + Lactosylceramide <=> Adenosine 3',5'-bisphosphate + Lactosylceramide sulfate (R12960, EC 2.8.2.11). Catalysed by galactosylceramide sulfotransferase: 138307983, 138314806, 138318696, 138325642, 138326292, 138328858.
* Gangliotriaosylceramide-II3 sulfate => Lactosylceramide sulfate. Gangliotriaosylceramide-II3 sulfate + H2O <=> Lactosylceramide sulfate + N-Acetyl-D-galactosamine (R12963, EC 3.2.1.52). Catalysed by hexosaminidase: 138305828, 138311666, 138315351, 138315604, 138315606, 138315929, 138329665, 138333884, 138334322.
* Sphingosine 1-phosphate => Sphingosine. Sphingosine 1-phosphate + H2O <=> Sphingosine + Orthophosphate (R06521, EC 3.1.3.4). Catalysed by phospholipid phosphatase: 138310487, 138321091, 138325274, 138325595, 138329982; sphingosine-1-phosphate phosphatase 1: 138314397, 138317929.
* Globoside => alpha-D-Galactosyl-(1->4)-beta-D-galactosyl-(1->4)-beta-D-glucosyl-(1<->1)-ceramide. alpha-D-Galactosyl-(1->4)-beta-D-galactosyl-(1->4)-beta-D-glucosyl-(1<->1)-ceramide + N-Acetyl-D-galactosamine <=> Globoside + H2O (R04184, EC 3.2.1.52). Catalysed by hexosaminidase: 138305828, 138311666, 138315351, 138315604, 138315606, 138315929, 138329665, 138333884, 138334322.
* D-Galactosyl-N-acetyl-D-galactosaminyl-(N-acetylneuraminyl)-D-galactosyl-D-glucosylceramide => N-Acetyl-D-galactosaminyl-(N-acetylneuraminyl)-D-galactosyl-D-glucosylceramide. D-Galactosyl-N-acetyl-D-galactosaminyl-(N-acetylneuraminyl)-D-galactosyl-D-glucosylceramide + H2O <=> N-Acetyl-D-galactosaminyl-(N-acetylneuraminyl)-D-galactosyl-D-glucosylceramide + D-Galactose (R04633, EC 3.2.1.23). Catalysed by beta-galactosidase: 138314869, 138314870, 138314871.
* N-Acetyl-D-galactosaminyl-(N-acetylneuraminyl)-D-galactosyl-D-glucosylceramide => GM3. N-Acetyl-D-galactosaminyl-(N-acetylneuraminyl)-D-galactosyl-D-glucosylceramide + H2O <=> GM3 + N-Acetyl-D-galactosamine (R04586, EC 3.2.1.52). Catalysed by hexosaminidase: 138305828, 138311666, 138315351, 138315604, 138315606, 138315929, 138329665, 138333884, 138334322.
* GA1 => GA2. GA1 + H2O <=> GA2 + D-Galactose (R05112, EC 3.2.1.23). Catalysed by beta-galactosidase: 138314869, 138314870, 138314871.
* GA2 => Lactosylceramide. GA2 + H2O <=> Lactosylceramide + N-Acetyl-D-galactosamine (R03492, EC 3.2.1.52). Catalysed by hexosaminidase: 138305828, 138311666, 138315351, 138315604, 138315606, 138315929, 138329665, 138333884, 138334322.
* D-Glucosylsphingosine => Sphingosine. D-Glucosylsphingosine + H2O <=> D-Glucose + Sphingosine (R13178, EC 3.2.1.45). Catalysed by glucosylceramidase: 138333455; non-lysosomal glucosylceramidase: 138333849.

Other genes on the map:
* 138310726: ganglioside GM2 activator-like [K12383]
* 138310851: ganglioside GM2 activator-like [K12383]
* 138326861: ganglioside GM2 activator-like [K12383]
* 138328148: ganglioside GM2 activator-like isoform X1 [K12383]
* 138328374: ganglioside GM2 activator-like [K12383]
* 138328375: ganglioside GM2 activator-like [K12383]
* 138333848: ganglioside GM2 activator-like [K12383]
* 138333856: ganglioside GM2 activator-like [K12383]
* 138322995: prosaposin-like [K12382]

Modules complete in this genome:
* Sphingosine biosynthesis (M00099)
* Sphingosine degradation (M00100)
* Sulfoglycolipids biosynthesis, ceramide/1-alkyl-2-acylglycerol => sulfatide/seminolipid (M00067)
* Ceramide biosynthesis (M00094)
